# Ether lipid metabolism - Erwinia sp. E602
KEGG pathway erwe00565
Organism: Erwinia sp. E602 (Prokaryotes > Bacteria > Enterobacteria > Erwinia)
Derived from the reference map by orthology, which does not show that the pathway is active here.
Class: Metabolism > Lipid metabolism

## Reactions
- O-1-Alk-1-enyl-2-acyl-sn-glycero-3-phosphoethanolamine => 1-(1-Alkenyl)-sn-glycero-3-phosphoethanolamine. O-1-Alk-1-enyl-2-acyl-sn-glycero-3-phosphoethanolamine + H2O <=> 1-(1-Alkenyl)-sn-glycero-3-phosphoethanolamine + Carboxylate (R07379, EC 3.1.1.4). Catalysed by phospholipase A1/A2: pldA (GKQ23_22410).
- 1-Radyl-2-acyl-sn-glycero-3-phosphocholine => 1-Organyl-2-lyso-sn-glycero-3-phosphocholine. 1-Radyl-2-acyl-sn-glycero-3-phosphocholine + H2O <=> 1-Organyl-2-lyso-sn-glycero-3-phosphocholine + Carboxylate (R07387, EC 3.1.1.4). Catalysed by phospholipase A1/A2: pldA.
